Carbon fixation pathways in prokaryotes - Francisella hispaniensis 3523
KEGG pathway fcn00720
Organism: Francisella hispaniensis 3523 (Prokaryotes > Bacteria > other Gammaproteobacteria > Francisella)
The steps and any description are KEGG's general ones. This genome's genes are matched to them by orthology.
Class: Metabolism > Energy metabolism

[Phosphate acetyltransferase-acetate kinase pathway, acetyl-CoA => acetate (module M00579, complete in this genome)]
Step 1: Acetyl-CoA <=> Acetyl phosphate. Acetyl-CoA + Orthophosphate <=> CoA + Acetyl phosphate (R00230, EC 2.3.1.8). Catalysed by phosphate acetyltransferase: FN3523_0111.
Step 2: Acetyl phosphate <=> Acetate. ATP + Acetate <=> ADP + Acetyl phosphate (R00315, EC 2.7.2.1). Catalysed by acetate kinase: FN3523_0110.

[Reductive citrate cycle (Arnon-Buchanan cycle) (module M00173, partly present)]
Step 1: Acetyl-CoA => Pyruvate. Reaction R01196 or R10866. No gene is listed for this step.
Step 2: Pyruvate => Phosphoenolpyruvate. ATP + Pyruvate + Orthophosphate <=> AMP + Phosphoenolpyruvate + Diphosphate (R00206, EC 2.7.9.1). Catalysed by pyruvate, orthophosphate dikinase: FN3523_0043.
Step 3: Phosphoenolpyruvate => Oxaloacetate. Orthophosphate + Oxaloacetate <=> H2O + Phosphoenolpyruvate + CO2 (R00345, EC 4.1.1.31). Catalysed by phosphoenolpyruvate carboxylase: FN3523_0203.
Step 4: Oxaloacetate => (S)-Malate. (S)-Malate + NAD+ <=> Oxaloacetate + NADH + H+ (R00342, EC 1.1.1.37). Catalysed by malate dehydrogenase: FN3523_1085.
Step 5: (S)-Malate <=> Fumarate. (S)-Malate <=> Fumarate + H2O (R01082, EC 4.2.1.2). Catalysed by fumarate hydratase, class I: FN3523_0313; fumarate hydratase, class II: FN3523_0208.
Step 6: Fumarate <=> Succinate. Quinone + Succinate <=> Hydroquinone + Fumarate (R02164, EC 1.3.5.1). Catalysed by succinate dehydrogenase flavoprotein subunit: FN3523_1696; succinate dehydrogenase iron-sulfur subunit: FN3523_1695; succinate dehydrogenase cytochrome b subunit: FN3523_1698; succinate dehydrogenase membrane anchor subunit: FN3523_1697.
Step 7: Succinate => Succinyl-CoA. ATP + Succinate + CoA <=> ADP + Orthophosphate + Succinyl-CoA (R00405, EC 6.2.1.5). Catalysed by succinyl-CoA synthetase alpha subunit: FN3523_0534; succinyl-CoA synthetase beta subunit: FN3523_0535.
Step 8: Succinyl-CoA => 2-Oxoglutarate. Reaction R01197. No gene is listed for this step.
Step 9: 2-Oxoglutarate => Isocitrate. Isocitrate + NADP+ <=> 2-Oxoglutarate + CO2 + NADPH + H+ (R00267, EC 1.1.1.42). Catalysed by isocitrate dehydrogenase: Isocitrate dehydrogenase [NADP] (FN3523_1500).
Step 10: Isocitrate => cis-Aconitate. Isocitrate <=> cis-Aconitate + H2O (R01900, EC 4.2.1.3). Catalysed by aconitate hydratase: FN3523_1684.
Step 11: cis-Aconitate => Citrate. Citrate <=> cis-Aconitate + H2O (R01325, EC 4.2.1.3). Catalysed by aconitate hydratase: FN3523_1684.
Step 12: Citrate => (3S)-Citryl-CoA. Reaction R01322. No gene is listed for this step.
Step 13: (3S)-Citryl-CoA => Oxaloacetate + Acetyl-CoA. Reaction R00354. No gene is listed for this step.

[Further reactions]
  Acetyl-CoA => Malonyl-CoA. ATP + Acetyl-CoA + HCO3- <=> ADP + Orthophosphate + Malonyl-CoA (R00742, EC 6.4.1.2). Catalysed by acetyl-CoA carboxylase, biotin carboxylase subunit: FN3523_0506; acetyl-CoA carboxylase carboxyl transferase subunit alpha: FN3523_1571; acetyl-CoA carboxylase carboxyl transferase subunit beta: FN3523_0257; acetyl-CoA carboxylase biotin carboxyl carrier protein: FN3523_0505.
  10-Formyltetrahydrofolate => 5,10-Methenyltetrahydrofolate. 5,10-Methenyltetrahydrofolate + H2O <=> 10-Formyltetrahydrofolate + H+ (R01655, EC 3.5.4.9). Catalysed by methylenetetrahydrofolate dehydrogenase (NADP+) / methenyltetrahydrofolate cyclohydrolase: FN3523_0382.
  5,10-Methenyltetrahydrofolate => 5,10-Methylenetetrahydrofolate. 5,10-Methylenetetrahydrofolate + NADP+ <=> 5,10-Methenyltetrahydrofolate + NADPH (R01220, EC 1.5.1.5). Catalysed by methylenetetrahydrofolate dehydrogenase (NADP+) / methenyltetrahydrofolate cyclohydrolase: FN3523_0382.
  Acetate => Acetyl-CoA. ATP + Acetate + CoA <=> AMP + Diphosphate + Acetyl-CoA (R00235, EC 6.2.1.1). Catalysed by acetyl-CoA synthetase: FN3523_0735.

[Modules complete in this genome]
  Phosphate acetyltransferase-acetate kinase pathway, acetyl-CoA => acetate (M00579)
